Organism: Bos taurus

Inferred computationally, by protein orthology, from the curated human pathway; names of forms and residue numbers follow that pathway's proteins.

Steps (the source gives no order):

Step 1: MASTL (GWL) phosphorylates ARPP19
Inputs: ATP + ARPP19
Outputs: phospho-ARPP19 + ADP
Compartment: nucleoplasm
Catalyst: phospho-MASTL, protein serine/threonine kinase activity (EC 2.7.11.-)
Where:
  phospho-ARPP19: with O-phospho-L-serine at 62
  phospho-MASTL: with O-phospho-L-threonine at 194, O-phospho-L-threonine at 207, O-phospho-L-threonine at 741
References, PMID: 21164013, 21164014

Step 2: MASTL phosphorylates ENSA
Inputs: ATP + ENSA
Outputs: p-S67-ENSA + ADP
Compartment: nucleoplasm
Catalyst: phospho-MASTL, protein serine/threonine kinase activity (EC 2.7.11.-)
Where:
  p-S67-ENSA: with O-phospho-L-serine at 67
References, PMID: 21164013, 21164014

Participating genes (3): ARPP19, ENSA, MASTL

Name of the pathway: MASTL Facilitates Mitotic Progression
Reactome R-BTA-2465910; GO: regulation of mitotic cell cycle (GO:0007346)

Parent pathway: Mitotic Prophase

References, PMID: 20538976, 21444715, 21164013, 22354989, 21164014, 16600872